Glycerophospholipid metabolism in Mycolicibacterium chitae

Class: Membrane lipid metabolism. Proteins placed by automatic annotation (unreviewed entries).

Member: glycerol-3-phosphate dehydrogenase [NAD(P)(+)] (EC 1.1.1.94); glycerol-3-phosphate dehydrogenase (NAD(+)) (EC 1.1.1.8). Genes: gpsA2 (NCTC10485_03967, A0A3S4RV60), gpsA (NCTC10485_03065, A0A448I8K8)
  sn-glycerol 3-phosphate + NAD(+) = dihydroxyacetone phosphate + NADH + H(+) [RHEA:11092]
  sn-glycerol 3-phosphate + NADP(+) = dihydroxyacetone phosphate + NADPH + H(+) [RHEA:11096]
